Regulon: LOC104819854 targets
Species: Tarenaya hassleriana
Database: PlantRegMap
Product: ethylene-responsive transcription factor RAP2-10-like
Method: promoter motif matches that lie in conserved elements or pass the FunTFBS conservation filter

Targets with a functional binding site (FunTFBS) (72):
LOC104799367 LOC104799782 LOC104799787 LOC104799999 LOC104800496 LOC104800798 LOC104801573 LOC104801946 LOC104802120 LOC104802534 LOC104802830 LOC104803426 LOC104804273 LOC104804455 LOC104804908 LOC104805240 LOC104805276 LOC104806226 LOC104806412 LOC104807175 LOC104807245 LOC104807307 LOC104807341 LOC104807342 LOC104808814
LOC104809305 LOC104809973 LOC104810080 LOC104810462 LOC104811074 LOC104811089 LOC104811090 LOC104811925 LOC104812351 LOC104812416 LOC104812718 LOC104813426 LOC104813578 LOC104813790 LOC104813936 LOC104814450 LOC104814455 LOC104814456 LOC104814699 LOC104815486 LOC104815832 LOC104815851 LOC104816036 LOC104817488 LOC104817933
LOC104818243 LOC104818531 LOC104818678 LOC104819712 LOC104819801 LOC104821245 LOC104822216 LOC104822486 LOC104822595 LOC104822649 LOC104822661 LOC104822774 LOC104823678 LOC104823932 LOC104824094 LOC104824608 LOC104826213 LOC104826314 LOC104827077 TRNAK-CUU TRNAP-AGG TRNAS-CGA

Targets with a motif in a conserved element (622):
LOC104825930, LOC104813141, LOC104826329, LOC104798369, LOC104822078, LOC104798416, LOC104807680, LOC104807489, LOC104827652, LOC104809705, LOC104818770, LOC104827273, LOC104816106, LOC104801266, LOC104813851, LOC104827094, LOC104822069, LOC104804821, LOC104802482, LOC104807590, LOC104808095, LOC104825809, LOC104819855, LOC104801696, LOC104810068,
LOC104825729, LOC104817217, LOC104810535, LOC104821987, LOC104807029, LOC104817462, LOC104819383, LOC104800996, LOC104817982, LOC104819169, LOC104805578, LOC104813364, LOC104807962, LOC104811618, LOC104800098, LOC104827121, LOC104812141, LOC104799721, LOC104821160, LOC104826963, LOC104812070, LOC104807599, LOC104802312, LOC104824051, LOC104812006,
LOC104802376, LOC104805162, LOC104822041, LOC104801443, LOC104802481, LOC104821074, LOC104811499, LOC104824302, LOC104825130, LOC104802261, LOC104806340, LOC104822074, LOC104813004, LOC104821203, LOC104815997, LOC104800913, LOC104812225, LOC104820412, TRNAT-AGU, LOC104813553, LOC104810572, LOC104815378, TRNAY-GUA, LOC104813679, LOC104810820,
LOC104825966, LOC104810926, LOC104815126, LOC104812964, LOC104818904, LOC104823621, LOC104826066, LOC104801168, LOC104801159, LOC104827476, LOC104817853, LOC104820952, LOC104826408, LOC104824318, LOC104812889, LOC104808768, LOC104803214, LOC104827347, LOC104798974, LOC104798696, LOC104816820, LOC104824393, LOC104802181, LOC104807679, LOC104826038,
LOC104802529, LOC104824545, LOC104826039, LOC104814509, LOC104818100, LOC104799386, LOC104801085, LOC104804672, LOC104804689, LOC104825420, TRNAS-UGA, LOC104817315, LOC104820007, LOC104818261, LOC104825042, LOC104826907, LOC104824829, LOC104825016, LOC104819614, LOC104824556, LOC104803965, LOC104807133, LOC104808872, LOC104825464, LOC104803317,
LOC104799424, LOC104827191, LOC104801209, LOC104823406, LOC104826276, LOC104821522, LOC104807567, LOC104825515, LOC104809366, LOC104825805, LOC104798618, LOC104813339, LOC104823905, LOC104808092, LOC104810083, LOC104809006, LOC104826923, LOC104826037, LOC104814364, LOC104801647, LOC104815384, LOC104811801, TRNAF-GAA, LOC104815033, LOC104813669,
LOC104814798, LOC104798945, LOC104805951, LOC104805711, LOC104826729, LOC104807270, LOC104799737, LOC104822728, LOC104802271, LOC104805710, LOC104821096, LOC104819171, LOC104809308, LOC104810436, LOC104821615, LOC104808210, LOC104818640, LOC104815437, LOC104817239, LOC104806234, LOC104817762, LOC104808679, LOC104822536, LOC104806355, LOC104807940,
LOC104809571, LOC104811792, LOC104826295, LOC104799813, LOC104814398, LOC104826986, LOC104801800, LOC104825909, LOC104801687, LOC104812644, LOC104806204, LOC104820201, LOC104812489, LOC104821177, LOC104814295, LOC104799704, LOC104825305, LOC104821621, LOC104817472, LOC104818460, LOC104804128, LOC104827105, LOC104806296, LOC104809304, LOC104822781,
LOC104826946, LOC104798569, LOC104808673, LOC104817493, LOC104826604, LOC104819874, LOC104818517, LOC104806877, LOC104812420, LOC104814862, LOC104826309, LOC104819509, LOC104826884, LOC104811694, LOC104815959, LOC104799144, LOC104808888, LOC104819917, LOC104814496, LOC104825115, LOC104815147, LOC104820015, LOC104820251, LOC104819385, LOC104806749,
LOC104810329, LOC104810508, LOC104806662, LOC104816394, LOC104822102, LOC104812954, LOC104821313, LOC104800097, LOC104804234, LOC104807798, LOC104818632, LOC104805633, LOC104827604, LOC104818560, LOC104811875, LOC104807451, LOC104807423, LOC104804096, LOC104818445, LOC104812713, LOC104826214, LOC104821546, LOC104808134, LOC104812389, LOC104820911,
LOC104824738, LOC104823306, LOC104801212, LOC104800558, LOC104814491, LOC104815623, LOC104811759, LOC104799691, LOC104809661, LOC104821975, LOC104815926, LOC104808728, LOC104806764, LOC104799698, LOC104802066, LOC104800128, LOC104816495, LOC104813029, LOC104824096, TRNAM-CAU, LOC104802873, LOC104802806, LOC104816332, LOC104798563, LOC104823077,
LOC104826008, LOC104810925, LOC104822664, LOC104810527, LOC104798572, LOC104826957, LOC104809679, LOC104823598, LOC104813619, TRNAE-CUC, LOC104801587, LOC104802639, LOC104814610, LOC104811207, LOC104820775, LOC104818648, LOC104821506, LOC104823542, LOC104816315, LOC104814990, LOC104799657, LOC104807235, LOC104817733, LOC104813126, LOC104819557,
LOC104823156, LOC104825772, LOC104822803, LOC104814204, LOC104804592, LOC104801884, LOC104801571, LOC104808357, LOC104814518, LOC104811223, LOC104825659, LOC104813677, LOC104808192, LOC104801235, LOC104809061, LOC104804457, LOC104801288, LOC104808227, LOC104815863, LOC104826945, LOC104810347, LOC104812740, LOC104821595, LOC104802756, LOC104824399,
LOC104805275, LOC104823854, LOC104803975, LOC104816457, LOC104803080, LOC104825941, LOC104812384, TRNAV-AAC, LOC104805619, LOC104799035, LOC104801179, LOC104822080, LOC104805917, LOC104808097, LOC104814449, LOC104819042, LOC104802153, LOC104811645, LOC104799870, LOC104799387, LOC104809056, LOC104799322, LOC104807397, LOC104809641, LOC104819691,
LOC104799312, LOC104802269, LOC104819155, TRNAK-UUU, LOC104816122, LOC104821906, LOC104818950, LOC104798828, LOC104807926, LOC104825500, LOC104820637, LOC104802254, LOC104812144, LOC104801019, LOC104813462, LOC104827645, LOC104822804, LOC104809326, LOC104810271, LOC104802252, LOC104813308, LOC104813144, LOC104811311, LOC104804875, LOC104802959,
LOC104816140, LOC104817927, LOC104802233, LOC104810619, LOC104812737, LOC104806805, LOC104824825, LOC104811720, LOC104824752, LOC104822130, LOC104803504, LOC104825158, LOC104812023, LOC104818505, LOC104809845, LOC104820965, LOC104817265, LOC104818354, LOC104810459, LOC104812911, LOC104815513, LOC104803072, LOC104819875, LOC104798628, LOC104804811,
LOC104812824, LOC104819064, LOC104803571, LOC104801889, LOC104817435, LOC104802966, LOC104806727, LOC104823687, LOC104808802, LOC104802600, LOC104810464, LOC104826378, LOC104799532, LOC104801458, LOC104800935, LOC104819771, LOC104807515, LOC104827698, LOC104816038, LOC104809797, LOC104800925, LOC104808091, LOC104809970, LOC104824854, LOC104820012,
LOC104826984, LOC104818189, LOC104812059, LOC104825957, LOC104807261, LOC104810078, LOC104798347, LOC104805952, LOC104826387, LOC104825078, LOC104812807, LOC104814395, LOC104810388, LOC104808724, LOC104805315, LOC104817195, LOC104825419, LOC104824770, LOC104803607, LOC104816317, LOC104814704, LOC104827432, LOC104799376, LOC104804585, LOC104812397,
LOC104807244, LOC104814532, LOC104820653, TRNAN-GUU, LOC104821367, LOC104804817, LOC104800290, TRNAA-AGC, LOC104816839, LOC104807416, LOC104801178, LOC104821316, LOC104816387, LOC104799616, LOC104820324, LOC104824370, LOC104804156, LOC104798509, LOC104800838, LOC104803260, LOC104801122, LOC104826298, LOC104804379, LOC104804081, LOC104809940,
LOC104826826, LOC104798555, LOC104820396, LOC104801534, LOC104823944, LOC104806832, LOC104798690, LOC104805660, LOC104817734, LOC104820087, LOC104820150, LOC104803061, LOC104816803, LOC104814183, LOC104823449, LOC104813979, LOC104805946, LOC104824893, LOC104817316, LOC104816193, LOC104816097, LOC104805984, LOC104811063, LOC104814542, LOC104816380,
LOC104811687, LOC104820013, LOC104814494, LOC104817409, LOC104811460, LOC104798691, LOC104825742, LOC104821397, LOC104804869, TRNAG-CCC, LOC104813088, LOC104804077, LOC104811287, LOC104805579, LOC104812419, LOC104816605, LOC104815410, LOC104815377, LOC104819642, LOC104815183, LOC104808607, LOC104816192, LOC104824401, LOC104824325, LOC104820387,
LOC104820702, LOC104812399, LOC104822493, LOC104808732, LOC104814138, LOC104824807, LOC104802927, LOC104812943, LOC104813525, LOC104825997, LOC104812999, LOC104812712, LOC104804218, LOC104821663, LOC104815960, LOC104803762, LOC104814397, LOC104824371, LOC104822298, LOC104820190, LOC104813352, LOC104801766, LOC104813385, LOC104812693, LOC104823972,
LOC104801339, LOC104827405, LOC104806806, LOC104807683, LOC104798558, LOC104810905, LOC104808428, LOC104812640, LOC104806829, LOC104804713, LOC104802827, LOC104814830, LOC104806651, LOC104798953, LOC104826090, LOC104806697, LOC104827133, LOC104817981, LOC104804319, LOC104826096, LOC104805080, LOC104812764, LOC104819709, LOC104815877, LOC104810566,
LOC104812193, LOC104826981, LOC104803044, LOC104810156, LOC104819209, LOC104818253, LOC104823958, LOC104800422, LOC104807433, LOC104807851, LOC104807365, LOC104804183, LOC104806242, LOC104814352, LOC104808573, LOC104814090, LOC104813998, LOC104823081, LOC104822456, LOC104813682, LOC104825110, LOC104818086, LOC104826597, LOC104802102, LOC104805277,
LOC104811741, LOC104825109, LOC104813735, LOC104806748, LOC104810584, LOC104811708, LOC104814106, LOC104814374, LOC104809433, LOC104802831, LOC104827401, LOC104799162, LOC104811064, LOC104823122, LOC104813736, LOC104809612, LOC104805327, LOC104802513, LOC104815470, LOC104823008, LOC104813463, LOC104823242
